phosphatidylcholine biosynthesis III

Organism: Mimulus guttatus
Source: MguttatusCyc enzyme list, placed on PMN pathways by enzyme name (computationally predicted pathway/genome database)

Identifier: PWY4FS-3
Pathway class: Phosphatidylcholine Biosynthesis
Evidence in the reference record: experimental
References: PMID 16666464, 16666397, 7998981

Summary (from the reference record of this pathway):
Phosphatidylcholine is one of the major constituents of membrane phospholipids (see superpathway of phospholipid biosynthesis II (plants)). The phosphatidylcholine biosynthetic pathways vary among different organisms. There are at least four alternative routes have been reported in plants. Two additional routes were reported in animals[PMID 438165] and bacteria[PMID 10858449]. 1) The Kennedy pathway (phosphatidylcholine biosynthesis I) depends on choline kinase and on the availability of choline. 2) The second pathway (phosphatidylcholine biosynthesis II) depends on three consecutive N-methylation steps that are carried out on phospho-bases, phosphoethanolamine, phospho-N-methylethanolamine, and phospho-N-dimethylethanolamine. 3) The third pathway (depicted here) depends on an initial N-methylation with phospho-base phosphoethanolamine, and followed by two downstream N-methylations on phosphatidyl-bases, phosphatidyl-N-methylethanolamine and phosphatidyl-N-dimethylethanolamine. In plants, phosphatidyl-N-methylethanolamine is believed to be derived from CDP-methylethanolamine, whereas in animals, it is a direct methylation product from phosphatidylethanolamine[PMID 438165]. 4) The forth pathway (phosphatidylcholine biosynthesis IV) depends on two N-methylations with phospho-base phosphoethanolamine and phospho-N-methylethanolamine, followed by a downstream N-methylation on phosphatidyl-base phosphatidyl-N-dimethylethanolamine. Radio tracer experiments with crude cell extracts suggested such a pathway in soybean and carrot [PMID 16666464].

Steps:
1. S-adenosyl-L-methionine + O-phosphoethanolamine => H+ + S-adenosyl-L-homocysteine + N-methylethanolamine phosphate (EC 2.1.1.103; 2.1.1.103-RXN)
   enzyme: phosphoethanolamine N-methyltransferase, encoded by Migut.K00110, Migut.I00307, Migut.H00024, Migut.D01552, Migut.F00747
2. H+ + N-methylethanolamine phosphate + CTP => CDP-N-methylethanolamine + diphosphate (EC 2.7.7.57; 2.7.7.57-RXN)
   no enzyme is linked to this step in the database
3. CDP-N-methylethanolamine + a 1,2-diacyl-sn-glycerol => a phosphatidyl-N-methylethanolamine + CMP + H+ (EC 2.7.8; RXN4FS-1)
   no enzyme is linked to this step in the database
4. S-adenosyl-L-methionine + a phosphatidyl-N-methylethanolamine => a phosphatidyl-N-dimethylethanolamine + H+ + S-adenosyl-L-homocysteine (EC 2.1.1.71; 2.1.1.71-RXN)
   enzyme: phosphatidyl-N-methylethanolamine N-methyltransferase, encoded by Migut.D01126
5. S-adenosyl-L-methionine + a phosphatidyl-N-dimethylethanolamine => a phosphatidylcholine + S-adenosyl-L-homocysteine + H+ (EC 2.1.1.71; RXN4FS-2)
   no enzyme is linked to this step in the database

Genes (6): Migut.K00110, Migut.I00307, Migut.H00024, Migut.D01552, Migut.F00747, Migut.D01126
